Organism: Fonsecaea pedrosoi CBS 271.37. Proteins placed by automatic annotation (unreviewed entries).

Member: glycogen(starch) synthase (EC 2.4.1.11). Genes: Z517_06992 (A0A0D2F177)
  [(1->4)-alpha-D-glucosyl](n) + UDP-alpha-D-glucose = [(1->4)-alpha-D-glucosyl](n+1) + UDP + H(+) [RHEA:18549]
Other members. Genes: Z517_05925 (A0A0D2GET5)

Pathway: glycogen biosynthesis (glycan biosynthesis) in Fonsecaea pedrosoi CBS 271.37.
